PpGpp biosynthesis in Lactobacillus gasseri ATCC 33323 = JCM 1131

Class: Purine metabolism. Proteins placed by automatic annotation (unreviewed entries).

Sub-pathway: ppGpp from GTP
Step 1 of 2: GTP diphosphokinase (EC 2.7.6.5). Genes: LGAS_0857 (A0A805ZYW6)
  GTP + ATP = guanosine 3'-diphosphate 5'-triphosphate + AMP [RHEA:22088]

Not placed at a step:
Other members. Genes: LGAS_1354 (A0A805ZZZ9), LGAS_0709 (A0A806A5S8)
